Cell Envelope Biosynthesis in Peptoniphilus asaccharolyticus DSM 20463
Subsystem of EMBL GEMs Peptoniphilus asaccharolyticus DSM 20463, a genome-scale metabolic model of Peptoniphilus asaccharolyticus DSM 20463. It holds 91 reactions and 23 genes.
The model file names no subsystems; reactions are grouped by the subsystem or pathway that their identifiers have in BiGG, VMH, KEGG or MetaCyc, so a group may be only a fragment of its pathway.

1. 3-oxoacyl-[acyl-carrier-protein] reductase (n-C4:0) (3OAR40), EC 1.1.1.100
   Acetoacetyl-ACP + H+ + NADPH <=> (3R)-3-Hydroxyacyl-[acyl-carrier protein] + NADP+  (cytosol)
   Genes: WP_084230452.1

2. 3-hydroxyacyl-[acyl-carrier-protein] dehydratase (n-C4:0) (3HAD40), EC 4.2.1.58
   (3R)-3-Hydroxyacyl-[acyl-carrier protein] => But-2-enoyl-[acyl-carrier protein] + H2O  (cytosol)
   Genes: WP_084230450.1

3. Enoyl-[acyl-carrier-protein] reductase (NADH) (n-C4:0) (EAR40x), EC 2.3.1.-
   But-2-enoyl-[acyl-carrier protein] + H+ + NADH => Butyryl-ACP (n-C4:0ACP) + NAD+  (cytosol)
   Genes: WP_084230455.1

4. 3-oxoacyl-[acyl-carrier-protein] synthase (n-C6:0) (3OAS60), EC 2.3.1.86
   Butyryl-ACP (n-C4:0ACP) + H+ + Malonyl-[acyl-carrier protein] => 3-Oxohexanoyl-[acyl-carrier protein] + Acyl carrier protein + CO2  (cytosol)
   Genes: WP_084230451.1 or WP_084230456.1

5. 3-oxoacyl-[acyl-carrier-protein] reductase (n-C6:0) (3OAR60), EC 2.3.1.86
   3-Oxohexanoyl-[acyl-carrier protein] + H+ + NADPH <=> (R)-3-Hydroxyhexanoyl-[acyl-carrier protein] + NADP+  (cytosol)
   Genes: WP_084230452.1

6. 3-hydroxyacyl-[acyl-carrier-protein] dehydratase (n-C6:0) (3HAD60), EC 4.2.1.59
   (R)-3-Hydroxyhexanoyl-[acyl-carrier protein] => H2O + Trans-Hex-2-enoyl-[acyl-carrier protein]  (cytosol)
   Genes: WP_084230450.1

7. Enoyl-[acyl-carrier-protein] reductase (NADH) (n-C6:0) (EAR60x), EC 2.3.1.-
   H+ + NADH + Trans-Hex-2-enoyl-[acyl-carrier protein] => Hexanoyl-ACP (n-C6:0ACP) + NAD+  (cytosol)
   Genes: WP_084230455.1

8. 3-oxoacyl-[acyl-carrier-protein] synthase (n-C8:0) (3OAS80), EC 2.3.1.86
   H+ + Hexanoyl-ACP (n-C6:0ACP) + Malonyl-[acyl-carrier protein] => 3-Oxooctanoyl-[acyl-carrier protein] + Acyl carrier protein + CO2  (cytosol)
   Genes: WP_084230451.1 or WP_084230456.1

9. 3-oxoacyl-[acyl-carrier-protein] reductase (n-C8:0) (3OAR80), EC 2.3.1.86
   3-Oxooctanoyl-[acyl-carrier protein] + H+ + NADPH <=> (R)-3-Hydroxyoctanoyl-[acyl-carrier protein] + NADP+  (cytosol)
   Genes: WP_084230452.1

10. 3-hydroxyacyl-[acyl-carrier-protein] dehydratase (n-C8:0) (3HAD80), EC 4.2.1.59
   (R)-3-Hydroxyoctanoyl-[acyl-carrier protein] => H2O + Trans-Oct-2-enoyl-[acyl-carrier protein]  (cytosol)
   Genes: WP_084230450.1

11. Enoyl-[acyl-carrier-protein] reductase (NADH) (n-C8:0) (EAR80x), EC 2.3.1.-
   H+ + NADH + Trans-Oct-2-enoyl-[acyl-carrier protein] => NAD+ + Octanoyl-ACP (n-C8:0ACP)  (cytosol)
   Genes: WP_084230455.1

12. 3-oxoacyl-[acyl-carrier-protein] synthase (n-C10:0) (3OAS100), EC 2.3.1.86
   H+ + Malonyl-[acyl-carrier protein] + Octanoyl-ACP (n-C8:0ACP) => 3-Oxodecanoyl-[acyl-carrier protein] + Acyl carrier protein + CO2  (cytosol)
   Genes: WP_084230451.1 or WP_084230456.1

13. 3-oxoacyl-[acyl-carrier-protein] reductase (n-C10:0) (3OAR100), EC 2.3.1.86
   3-Oxodecanoyl-[acyl-carrier protein] + H+ + NADPH <=> (R)-3-Hydroxydecanoyl-[acyl-carrier protein] + NADP+  (cytosol)
   Genes: WP_084230452.1

14. 3-hydroxyacyl-[acyl-carrier-protein] dehydratase (n-C10:0) (3HAD100), EC 4.2.1.59
   (R)-3-Hydroxydecanoyl-[acyl-carrier protein] => H2O + Trans-Dec-2-enoyl-[acyl-carrier protein]  (cytosol)
   Genes: WP_084230450.1

15. Enoyl-[acyl-carrier-protein] reductase (NADH) (n-C10:0) (EAR100x), EC 2.3.1.-
   H+ + NADH + Trans-Dec-2-enoyl-[acyl-carrier protein] => Decanoyl-ACP (n-C10:0ACP) + NAD+  (cytosol)
   Genes: WP_084230455.1

16. 3-oxoacyl-[acyl-carrier-protein] synthase (n-C12:0) (3OAS120), EC 2.3.1.86
   Decanoyl-ACP (n-C10:0ACP) + H+ + Malonyl-[acyl-carrier protein] => 3-Oxododecanoyl-[acyl-carrier protein] + Acyl carrier protein + CO2  (cytosol)
   Genes: WP_084230451.1 or WP_084230456.1

17. 3-oxoacyl-[acyl-carrier-protein] reductase (n-C12:0) (3OAR120), EC 2.3.1.86
   3-Oxododecanoyl-[acyl-carrier protein] + H+ + NADPH <=> (R)-3-Hydroxydodecanoyl-[acyl-carrier protein] + NADP+  (cytosol)
   Genes: WP_084230452.1

18. 3-hydroxyacyl-[acyl-carrier-protein] dehydratase (n-C12:0) (3HAD120), EC 4.2.1.59
   (R)-3-Hydroxydodecanoyl-[acyl-carrier protein] => H2O + Trans-Dodec-2-enoyl-[acyl-carrier protein]  (cytosol)
   Genes: WP_084230450.1

19. Enoyl-[acyl-carrier-protein] reductase (NADH) (n-C12:0) (EAR120x), EC 2.3.1.-
   H+ + NADH + Trans-Dodec-2-enoyl-[acyl-carrier protein] => Dodecanoyl-ACP (n-C12:0ACP) + NAD+  (cytosol)
   Genes: WP_084230455.1

20. 3-oxoacyl-[acyl-carrier-protein] synthase (n-C14:0) (3OAS140), EC 2.3.1.86
   Dodecanoyl-ACP (n-C12:0ACP) + H+ + Malonyl-[acyl-carrier protein] => 3-Oxotetradecanoyl-[acyl-carrier protein] + Acyl carrier protein + CO2  (cytosol)
   Genes: WP_084230451.1 or WP_084230456.1

21. 3-oxoacyl-[acyl-carrier-protein] reductase (n-C14:0) (3OAR140), EC 2.3.1.86
   3-Oxotetradecanoyl-[acyl-carrier protein] + H+ + NADPH <=> (R)-3-Hydroxytetradecanoyl-[acyl-carrier protein] + NADP+  (cytosol)
   Genes: WP_084230452.1

22. 3-hydroxyacyl-[acyl-carrier-protein] dehydratase (n-C14:0) (3HAD140), EC 4.2.1.59
   (R)-3-Hydroxytetradecanoyl-[acyl-carrier protein] => H2O + Trans-Tetradec-2-enoyl-[acyl-carrier protein]  (cytosol)
   Genes: WP_084230450.1

23. Enoyl-[acyl-carrier-protein] reductase (NADH) (n-C14:0) (EAR140x), EC 2.3.1.-
   H+ + NADH + Trans-Tetradec-2-enoyl-[acyl-carrier protein] => Myristoyl-ACP (n-C14:0ACP) + NAD+  (cytosol)
   Genes: WP_084230455.1

24. 3-oxoacyl-[acyl-carrier-protein] synthase (n-C16:0) (3OAS160), EC 2.3.1.86
   H+ + Malonyl-[acyl-carrier protein] + Myristoyl-ACP (n-C14:0ACP) => 3-Oxohexadecanoyl-[acyl-carrier protein] + Acyl carrier protein + CO2  (cytosol)
   Genes: WP_084230451.1 or WP_084230456.1

25. 3-oxoacyl-[acyl-carrier-protein] reductase (n-C16:0) (3OAR160), EC 2.3.1.86
   3-Oxohexadecanoyl-[acyl-carrier protein] + H+ + NADPH <=> R-3-hydroxypalmitoyl-[acyl-carrier protein] + NADP+  (cytosol)
   Genes: WP_084230452.1

26. 3-hydroxyacyl-[acyl-carrier-protein] dehydratase (n-C16:0) (3HAD160), EC 4.2.1.59
   R-3-hydroxypalmitoyl-[acyl-carrier protein] => H2O + Trans-Hexadec-2-enoyl-[acyl-carrier protein]  (cytosol)
   Genes: WP_084230450.1

27. Enoyl-[acyl-carrier-protein] reductase (NADH) (n-C16:0) (EAR160x), EC 1.3.1.9
   H+ + NADH + Trans-Hexadec-2-enoyl-[acyl-carrier protein] => NAD+ + Palmitoyl-ACP (n-C16:0ACP)  (cytosol)
   Genes: WP_084230455.1

28. 3-oxoacyl-[acyl-carrier-protein] synthase (n-C18:0) (3OAS180), EC 2.3.1.41
   H+ + Malonyl-[acyl-carrier protein] + Palmitoyl-ACP (n-C16:0ACP) => 3-Oxooctadecanoyl-[acyl-carrier protein] + Acyl carrier protein + CO2  (cytosol)
   Genes: WP_084230451.1 or WP_084230456.1

29. 3-oxoacyl-[acyl-carrier-protein] reductase (n-C18:0) (3OAR180), EC 1.1.1.100
   3-Oxooctadecanoyl-[acyl-carrier protein] + H+ + NADPH <=> (R)-3-Hydroxyoctadecanoyl-[acyl-carrier protein] + NADP+  (cytosol)
   Genes: WP_084230452.1

30. 3-hydroxyacyl-[acyl-carrier-protein] dehydratase (n-C18:0) (3HAD180), EC 4.2.1.61
   (R)-3-Hydroxyoctadecanoyl-[acyl-carrier protein] => H2O + Trans-octadec-2-enoyl-[acyl-carrier protein]  (cytosol)
   Genes: WP_084230450.1

31. Enoyl-[acyl-carrier-protein] reductase (NADH) (n-C18:0) (EAR180x), EC 1.3.1.9
   H+ + NADH + Trans-octadec-2-enoyl-[acyl-carrier protein] => NAD+ + Octadecanoyl-ACP (n-C18:0ACP)  (cytosol)
   Genes: WP_084230455.1

32. Acyl-[acyl-carrier-protein] synthetase (n-C14:0) (AACPS1), EC 6.2.1.20
   Acyl carrier protein + ATP + Tetradecanoate (n-C14:0) => AMP + Myristoyl-ACP (n-C14:0ACP) + Diphosphate  (cytosol)

33. Acyl-[acyl-carrier-protein] synthetase  (n-C16:1) (AACPS4)
   Acyl carrier protein + ATP + Hexadecenoate (n-C16:1) => AMP + Cis-hexadec-9-enoyl-[acyl-carrier protein] (n-C16:1) + Diphosphate  (cytosol)

34. 3-oxoacyl-[acyl-carrier-protein] synthase (n-C18:1) (3OAS181), EC 2.3.1.179
   H+ + Cis-hexadec-9-enoyl-[acyl-carrier protein] (n-C16:1) + Malonyl-[acyl-carrier protein] => 3-oxo-cis-vacc-11-enoyl-[acyl-carrier protein] + Acyl carrier protein + CO2  (cytosol)
   Genes: WP_084230451.1 or WP_084230456.1

35. 3-oxoacyl-[acyl-carrier-protein] reductase (n-C18:1) (3OAR181), EC 1.1.1.100
   3-oxo-cis-vacc-11-enoyl-[acyl-carrier protein] + H+ + NADPH => (R)-3-hydroxy-cis-vacc-11-enoyl-[acyl-carrier protein] + NADP+  (cytosol)
   Genes: WP_084230452.1

36. 3-hydroxyacyl-[acyl-carrier-protein] dehydratase (n-C18:1) (3HAD181), EC 4.2.1.61
   (R)-3-hydroxy-cis-vacc-11-enoyl-[acyl-carrier protein] => H2O + Trans-3-cis-11-vacceoyl-[acyl-carrier protein]  (cytosol)
   Genes: WP_084230450.1

37. Enoyl-[acyl-carrier-protein] reductase (NADH) (n-C18:1) (EAR181x), EC 1.3.1.9
   H+ + NADH + Trans-3-cis-11-vacceoyl-[acyl-carrier protein] => NAD+ + Cis-octadec-11-enoyl-[acyl-carrier protein] (n-C18:1)  (cytosol)
   Genes: WP_084230455.1

38. Acyl-[acyl-carrier-protein] synthetase  (n-C18:0) (AACPS6), EC 6.2.1.20
   Acyl carrier protein + ATP + Octadecanoate (n-C18:0) => AMP + Octadecanoyl-ACP (n-C18:0ACP) + Diphosphate  (cytosol)

39. Acyl-[acyl-carrier-protein] synthetase  (n-C10:0) (AACPS8), EC 6.2.1.20
   Acyl carrier protein + ATP + Decanoate (n-C10:0) => AMP + Decanoyl-ACP (n-C10:0ACP) + Diphosphate  (cytosol)

40. Acyl-[acyl-carrier-protein] synthetase  (n-C8:0) (AACPS9), EC 6.2.1.
   Acyl carrier protein + ATP + Octanoate (n-C8:0) => AMP + Octanoyl-ACP (n-C8:0ACP) + Diphosphate  (cytosol)

41. Trans-2-decenoyl-ACP isomerase (T2DECAI)
   Trans-Dec-2-enoyl-[acyl-carrier protein] <=> Cis-dec-3-enoyl-[acyl-carrier protein] (n-C10:1)  (cytosol)

42. 3-oxoacyl-[acyl-carrier-protein] synthase (n-C12:1) (3OAS121), EC 2.3.1.41
   Cis-dec-3-enoyl-[acyl-carrier protein] (n-C10:1) + H+ + Malonyl-[acyl-carrier protein] => 3-oxo-cis-dodec-5-enoyl-[acyl-carrier protein] + Acyl carrier protein + CO2  (cytosol)
   Genes: WP_084230451.1 or WP_084230456.1

43. 3-oxoacyl-[acyl-carrier-protein] reductase (n-C12:1) (3OAR121), EC 1.1.1.100
   3-oxo-cis-dodec-5-enoyl-[acyl-carrier protein] + H+ + NADPH => (R)-3-hydroxy-cis-dodec-5-enoyl-[acyl-carrier protein] + NADP+  (cytosol)
   Genes: WP_084230452.1

44. 3-hydroxyacyl-[acyl-carrier-protein] dehydratase (n-C12:1) (3HAD121), EC 4.2.1.61
   (R)-3-hydroxy-cis-dodec-5-enoyl-[acyl-carrier protein] => H2O + Trans-3-cis-5-dodecenoyl-[acyl-carrier protein]  (cytosol)
   Genes: WP_084230450.1

45. Enoyl-[acyl-carrier-protein] reductase (NADH) (n-C12:1) (EAR121x), EC 1.3.1.9
   H+ + NADH + Trans-3-cis-5-dodecenoyl-[acyl-carrier protein] => Cis-dodec-5-enoyl-[acyl-carrier protein] (n-C12:1) + NAD+  (cytosol)
   Genes: WP_084230455.1

46. 3-oxoacyl-[acyl-carrier-protein] synthase (n-C14:1) (3OAS141), EC 2.3.1.41
   Cis-dodec-5-enoyl-[acyl-carrier protein] (n-C12:1) + H+ + Malonyl-[acyl-carrier protein] => 3-oxo-cis-myristol-7-eoyl-[acyl-carrier protein] + Acyl carrier protein + CO2  (cytosol)
   Genes: WP_084230451.1 or WP_084230456.1

47. 3-oxoacyl-[acyl-carrier-protein] reductase (n-C14:1) (3OAR141), EC 1.1.1.100
   3-oxo-cis-myristol-7-eoyl-[acyl-carrier protein] + H+ + NADPH => (R)-3-hydroxy-cis-myristol-7-eoyl-[acyl-carrier protein] + NADP+  (cytosol)
   Genes: WP_084230452.1

48. 3-hydroxyacyl-[acyl-carrier-protein] dehydratase (n-C14:1) (3HAD141), EC 4.2.1.61
   (R)-3-hydroxy-cis-myristol-7-eoyl-[acyl-carrier protein] => H2O + Trans-3-cis-7-myristoleoyl-[acyl-carrier protein]  (cytosol)
   Genes: WP_084230450.1

49. Enoyl-[acyl-carrier-protein] reductase (NADH) (n-C14:1) (EAR141x), EC 1.3.1.9
   H+ + NADH + Trans-3-cis-7-myristoleoyl-[acyl-carrier protein] => NAD+ + Cis-tetradec-7-enoyl-[acyl-carrier protein] (n-C14:1)  (cytosol)
   Genes: WP_084230455.1

50. 3-oxoacyl-[acyl-carrier-protein] synthase (n-C16:1) (3OAS161), EC 2.3.1.41
   H+ + Malonyl-[acyl-carrier protein] + Cis-tetradec-7-enoyl-[acyl-carrier protein] (n-C14:1) => 3-oxo-cis-palm-9-eoyl-[acyl-carrier protein] + Acyl carrier protein + CO2  (cytosol)
   Genes: WP_084230451.1 or WP_084230456.1

51. 3-oxoacyl-[acyl-carrier-protein] reductase (n-C16:1) (3OAR161), EC 1.1.1.100
   3-oxo-cis-palm-9-eoyl-[acyl-carrier protein] + H+ + NADPH => (R)-3-hydroxy-cis-palm-9-eoyl-[acyl-carrier protein] + NADP+  (cytosol)
   Genes: WP_084230452.1

52. 3-hydroxyacyl-[acyl-carrier-protein] dehydratase (n-C16:1) (3HAD161), EC 4.2.1.61
   (R)-3-hydroxy-cis-palm-9-eoyl-[acyl-carrier protein] => H2O + Trans-3-cis-9-palmitoleoyl-[acyl-carrier protein]  (cytosol)
   Genes: WP_084230450.1

53. Enoyl-[acyl-carrier-protein] reductase (NADH) (n-C16:1) (EAR161x), EC 1.3.1.9
   H+ + NADH + Trans-3-cis-9-palmitoleoyl-[acyl-carrier protein] => Cis-hexadec-9-enoyl-[acyl-carrier protein] (n-C16:1) + NAD+  (cytosol)
   Genes: WP_084230455.1

54. D-alanine-D-alanine ligase (reversible) (ALAALAr), EC 6.3.2.4
   2 D-Alanine + ATP <=> ADP + D-Alanyl-D-alanine + H+ + Phosphate  (cytosol)
   Genes: WP_084231123.1

55. UDP-N-acetylmuramoyl-L-alanyl-D-glutamyl-meso-2,6-diaminopimeloyl-D-alanyl-D-alanine synthetase (UGMDDS), EC 6.3.2.10
   D-Alanyl-D-alanine + ATP + UDP-N-acetylmuramoyl-L-alanyl-D-gamma-glutamyl-meso-2,6-diaminopimelate => ADP + H+ + Phosphate + UDP-N-acetylmuramoyl-L-alanyl-D-glutamyl-meso-2,6-diaminopimeloyl-D-alanyl-D-alanine  (cytosol)
   Genes: WP_084231122.1

56. Phospho-N-acetylmuramoyl-pentapeptide-transferase (meso-2,6-diaminopimelate) (PAPPT3), EC 2.7.8.13
   Undecaprenyl phosphate + UDP-N-acetylmuramoyl-L-alanyl-D-glutamyl-meso-2,6-diaminopimeloyl-D-alanyl-D-alanine => Undecaprenyl-diphospho-N-acetylmuramoyl-L-alanyl-D-glutamyl-meso-2,6-diaminopimeloyl-D-alanyl-D-alanine + UMP  (cytosol)
   Genes: WP_084230441.1

57. UDP-N-acetylglucosamine-N-acetylmuramyl-(pentapeptide)pyrophosphoryl-undecaprenol N-acetylglucosamine transferase (UAGPT3), EC 2.4.1.227
   UDP-N-acetyl-D-glucosamine + Undecaprenyl-diphospho-N-acetylmuramoyl-L-alanyl-D-glutamyl-meso-2,6-diaminopimeloyl-D-alanyl-D-alanine => H+ + Undecaprenyl-diphospho-N-acetylmuramoyl-(N-acetylglucosamine)-L-ala-D-glu-meso-2,6-diaminopimeloyl-D-ala-D-ala + UDP  (cytosol)
   Genes: WP_084230438.1

58. PBP substrate translocator (UAAGMDt)
   Undecaprenyl-diphospho-N-acetylmuramoyl-(N-acetylglucosamine)-L-ala-D-glu-meso-2,6-diaminopimeloyl-D-ala-D-ala [cytosol] <=> Undecaprenyl-diphospho-N-acetylmuramoyl-(N-acetylglucosamine)-L-ala-D-glu-meso-2,6-diaminopimeloyl-D-ala-D-ala [extracellular space]

59. Murein polymerizing transglycosylase 2 (three linked units) (MPTG2ex)
   Two linked disacharide pentapeptide murein units (uncrosslinked, middle of chain) + Undecaprenyl-diphospho-N-acetylmuramoyl-(N-acetylglucosamine)-L-ala-D-glu-meso-2,6-diaminopimeloyl-D-ala-D-ala => H+ + Three linked disacharide pentapeptide murein units (uncrosslinked, middle of chain) + Undecaprenyl diphosphate  (extracellular space)
   Genes: WP_084230491.1

60. Murein crosslinking transpeptidase 1A:(A2pm->D-ala) (periplasm) (MCTP2Aex)
   Three linked disacharide pentapeptide murein units (uncrosslinked, middle of chain) => 2 D-Alanine + Three disacharide linked murein units (pentapeptide crosslinked tetrapeptide (A2pm->D-ala) tetrapeptide corsslinked tetrapeptide (A2pm->D-ala)) (middle of chain)  (extracellular space)
   Genes: WP_084230491.1

61. Murein D,D-carboxypeptidase (murein5px4px4p) (periplasm) (MDDCP2ex), EC 3.4.16.4
   H2O + Three disacharide linked murein units (pentapeptide crosslinked tetrapeptide (A2pm->D-ala) tetrapeptide corsslinked tetrapeptide (A2pm->D-ala)) (middle of chain) => D-Alanine + Three disacharide linked murein units (tetrapeptide crosslinked tetrapeptide (A2pm->D-ala) & tetrapeptide corsslinked tetrapeptide (A2pm->D-ala)) (middle of chain)  (extracellular space)
   Genes: WP_084231620.1

62. Undecaprenyl-diphosphatase (periplasm) (UDCPDPex)
   H2O + Undecaprenyl diphosphate => H+ + Phosphate + Undecaprenyl phosphate  (extracellular space)
   Genes: WP_084230954.1

63. Murein polymerizing transglycosylase (MPTGex)
   2 Undecaprenyl-diphospho-N-acetylmuramoyl-(N-acetylglucosamine)-L-ala-D-glu-meso-2,6-diaminopimeloyl-D-ala-D-ala => 2 H+ + Two linked disacharide pentapeptide murein units (uncrosslinked, middle of chain) + 2 Undecaprenyl diphosphate  (extracellular space)
   Genes: WP_084230491.1

64. Murein crosslinking transpeptidase 1A:(A2pm->D-ala) (periplasm) (MCTP1Aex)
   Two linked disacharide pentapeptide murein units (uncrosslinked, middle of chain) => D-Alanine + Two disacharide linked murein units, pentapeptide crosslinked tetrapeptide (A2pm->D-ala) (middle of chain)  (extracellular space)
   Genes: WP_084230491.1

65. Murein D,D-carboxypeptidase (murein5px4p) (periplasm) (MDDCP1ex), EC 3.4.16.4
   H2O + Two disacharide linked murein units, pentapeptide crosslinked tetrapeptide (A2pm->D-ala) (middle of chain) => D-Alanine + Two disacharide linked murein units, tetrapeptide corsslinked tetrapeptide (A2pm->D-ala) (middle of chain)  (extracellular space)
   Genes: WP_084231620.1

66. Murein crosslinking transpeptidase 1B:(A2pm->A2pm) (periplasm) (MCTP1Bex)
   Two linked disacharide pentapeptide murein units (uncrosslinked, middle of chain) => D-Alanyl-D-alanine + Two disacharide linked murein units, pentapeptide corsslinked tripeptide (A2pm->A2pm) (middle of chain)  (extracellular space)
   Genes: WP_084230491.1

67. Murein D,D-carboxypeptidase (murein5p5p) (periplasm) (MDDCP3ex), EC 3.4.16.4
   H2O + Two linked disacharide pentapeptide murein units (uncrosslinked, middle of chain) => D-Alanine + Two linked disacharide pentapeptide and tetrapeptide murein units (uncrosslinked, middle of chain)  (extracellular space)
   Genes: WP_084231620.1

68. Murein D,D-carboxypeptidase (murein5p4p) (periplasm) (MDDCP4ex), EC 3.4.16.4
   H2O + Two linked disacharide pentapeptide and tetrapeptide murein units (uncrosslinked, middle of chain) => D-Alanine + Two linked disacharide tetrapeptide murein units (uncrosslinked, middle of chain)  (extracellular space)
   Genes: WP_084231620.1

69. Fatty-acid-CoA thioesterase (decanoate) (FACOAE100), EC 3.1.2.2
   Decanoyl-CoA (n-C10:0CoA) + H2O => CoA + Decanoate (n-C10:0) + H+  (cytosol)

70. Fatty-acid-CoA thioesterase (tetradecanoate) (FACOAE140), EC 3.1.2.2
   H2O + Tetradecanoyl-CoA (n-C14:0CoA) => CoA + H+ + Tetradecanoate (n-C14:0)  (cytosol)

71. Fatty-acid-CoA thioesterase (octadecenoate) (FACOAE181)
   H2O + Octadecenoyl-CoA (n-C18:1CoA) => CoA + H+ + Octadecenoate (n-C18:1)  (cytosol)

72. Fatty-acid-CoA thioesterase (hexanoate) (FACOAE60)
   H2O + Hexanoyl-CoA (n-C6:0CoA) => CoA + H+ + Hexanoate (n-C6:0)  (cytosol)

73. Fatty-acid-CoA thioesterase (octanoate) (FACOAE80)
   H2O + Octanoyl-CoA (n-C8:0CoA) => CoA + H+ + Octanoate (n-C8:0)  (cytosol)

74. Fatty-acid-CoA ligase (dodecanoate transport via vectoral Co-A coupling) (FACOAL120t2pp)
   ATP [cytosol] + CoA [cytosol] + Dodecanoate (n-C12:0) [periplasm] + H+ [periplasm] => AMP [cytosol] + Dodecanoyl-CoA (n-C12:0CoA) [cytosol] + H+ [cytosol] + Diphosphate [cytosol]

75. Fatty-acid-CoA ligase (tetradecenoate transport via vectoral Co-A coupling) (FACOAL141t2pp)
   ATP [cytosol] + CoA [cytosol] + H+ [periplasm] + Tetradecenoate (n-C14:1) [periplasm] => AMP [cytosol] + H+ [cytosol] + Diphosphate [cytosol] + Tetradecenoyl-CoA (n-C14:1CoA) [cytosol]

76. Fatty-acid-CoA ligase (hexadecenoate transport via vectoral Co-A coupling) (FACOAL161t2pp)
   ATP [cytosol] + CoA [cytosol] + H+ [periplasm] + Hexadecenoate (n-C16:1) [periplasm] => AMP [cytosol] + H+ [cytosol] + Hexadecenoyl-CoA (n-C16:1CoA) [cytosol] + Diphosphate [cytosol]

77. Fatty-acid-CoA thioesterase (hexadecenoate) (FACOAE161)
   H2O + Hexadecenoyl-CoA (n-C16:1CoA) => CoA + H+ + Hexadecenoate (n-C16:1)  (cytosol)

78. Fatty-acid-CoA ligase (octadecanoate transport via vectoral Co-A coupling) (FACOAL180t2pp)
   ATP [cytosol] + CoA [cytosol] + H+ [periplasm] + Octadecanoate (n-C18:0) [periplasm] => AMP [cytosol] + H+ [cytosol] + Diphosphate [cytosol] + Stearoyl-CoA (n-C18:0CoA) [cytosol]

79. Glucosamine-1-phosphate N-acetyltransferase (G1PACT), EC 2.3.1.157
   Acetyl-CoA + D-Glucosamine 1-phosphate => N-Acetyl-D-glucosamine 1-phosphate + CoA + H+  (cytosol)
   Genes: WP_084230018.1

80. UDP-N-acetylglucosamine diphosphorylase (UAGDP), EC 2.7.7.23
   N-Acetyl-D-glucosamine 1-phosphate + H+ + UTP => Diphosphate + UDP-N-acetyl-D-glucosamine  (cytosol)
   Genes: WP_084230018.1

81. UDP-N-acetylglucosamine 1-carboxyvinyltransferase (UAGCVT), EC 2.5.1.7
   Phosphoenolpyruvate + UDP-N-acetyl-D-glucosamine => Phosphate + UDP-N-acetyl-3-O-(1-carboxyvinyl)-D-glucosamine  (cytosol)
   Genes: WP_084231611.1

82. UDP-N-acetylenolpyruvoylglucosamine reductase (UAPGR), EC 1.3.1.98
   H+ + NADPH + UDP-N-acetyl-3-O-(1-carboxyvinyl)-D-glucosamine => NADP+ + UDP-N-acetylmuramate  (cytosol)
   Genes: WP_084229961.1

83. UDP-N-acetylmuramoyl-L-alanine synthetase (UAMAS), EC 6.3.2.8
   L-Alanine + ATP + UDP-N-acetylmuramate => ADP + H+ + Phosphate + UDP-N-acetylmuramoyl-L-alanine  (cytosol)
   Genes: WP_084230222.1

84. UDP-N-acetylmuramoyl-L-alanyl-D-glutamate synthetase (UAMAGS), EC 6.3.2.9
   ATP + D-Glutamate + UDP-N-acetylmuramoyl-L-alanine => ADP + H+ + Phosphate + UDP-N-acetylmuramoyl-L-alanyl-D-glutamate  (cytosol)
   Genes: WP_084230440.1

85. UDP-N-acetylmuramoyl-L-alanyl-D-glutamyl-meso-2,6-diaminopimelate synthetase (UAAGDS), EC 6.3.2.13
   Meso-2,6-Diaminoheptanedioate + ATP + UDP-N-acetylmuramoyl-L-alanyl-D-glutamate => ADP + H+ + Phosphate + UDP-N-acetylmuramoyl-L-alanyl-D-gamma-glutamyl-meso-2,6-diaminopimelate  (cytosol)
   Genes: WP_084230287.1

86. UTP-glucose-1-phosphate uridylyltransferase (irreversible) (GALUi), EC 2.7.7.9
   D-Glucose 1-phosphate + H+ + UTP => Diphosphate + UDPglucose  (cytosol)
   Genes: WP_084230448.1

87. Glutamine-fructose-6-phosphate transaminase (GF6PTA), EC 2.6.1.16
   D-Fructose 6-phosphate + L-Glutamine => D-Glucosamine 6-phosphate + L-Glutamate  (cytosol)
   Genes: WP_084230210.1

88. Phosphoglucosamine mutase (PGAMT), EC 5.4.2.10
   D-Glucosamine 1-phosphate <=> D-Glucosamine 6-phosphate  (cytosol)
   Genes: WP_084231327.1

89. Glutamate racemase (GLUR), EC 5.1.1.3
   D-Glutamate <=> L-Glutamate  (cytosol)
   Genes: WP_084229715.1

90. Murein D,D-carboxypeptidase (murein5p3p) (periplasm) (MDDCP5ex), EC 3.4.16.4
   H2O + Two linked disacharide pentapeptide and tripeptide murein units (uncrosslinked, middle of chain) => D-Alanine + Two linked disacharide tetrapeptide and tripeptide murein units (uncrosslinked, middle of chain)  (extracellular space)
   Genes: WP_084231620.1

91. Undecaprenyl-diphosphatase (UDCPDP)
   H2O + Undecaprenyl diphosphate => H+ + Phosphate + Undecaprenyl phosphate  (cytosol)
   Genes: WP_084230498.1 or WP_084230954.1

Genes: WP_084230450.1, WP_084230452.1, WP_084230451.1, WP_084230456.1, WP_084231123.1, WP_084230455.1, WP_084230018.1, WP_084230448.1, WP_084230210.1, WP_084229715.1, WP_084230491.1, WP_084231620.1, WP_084230441.1, WP_084231327.1, WP_084230287.1, WP_084231611.1, WP_084230438.1, WP_084230440.1, WP_084230222.1, WP_084229961.1, WP_084230498.1, WP_084230954.1, WP_084231122.1